Organism: Bos taurus

Receptors in cell-cell communication lists:
1. FLT4: listed by ConnectomeDB2025; inferred from the human pair; PMID 21148085, 9435229
2. ITGA9: listed by ConnectomeDB2025; inferred from the human pair; PMID 15590642
3. ITGB1 (Integrin beta-1): listed by ConnectomeDB2025; inferred from the human pair; PMID 15590642
4. KDR: listed by ConnectomeDB2025; inferred from the human pair; PMID 9435229
5. NRP2: listed by ConnectomeDB2025; inferred from the human pair; PMID 16816121

Ligand: VEGFD